Gut microbiome atlas model msp_1695: Pentose and glucuronate interconversions
Organism: unclassified Clostridiales 2 (metagenomic species pangenome msp_1695)
3 reactions.
The model file names no subsystems; reactions are grouped by the subsystem or pathway that their identifiers have in BiGG, VMH, KEGG or MetaCyc, so a group may be only a fragment of its pathway.

- UTP + Glucose-1-phosphate <-> PPi + UDP-glucose in the cytosol. UTP:alpha-D-glucose-1-phosphate uridylyltransferase (EC 2.7.7.9), no gene assigned.
- H2O + 2 NAD + UDP-glucose -> 2 NADH + 3 H+ + UDPglucuronate in the cytosol. UDPglucose:NAD+ oxidoreductase (EC 1.1.1.22), no gene assigned.
- NADH + H+ + 2,5-Diketo-3-deoxy-D-gluconate -> NAD + 2-keto-3-deoxygluconate in the cytosol. 2-Dehydro-3-deoxy-D-gluconate:NAD+ 5-oxidoreductase (EC 1.1.1.125, 1.1.1.127), no gene assigned.